A KEGG organism pathway
Organism: Hydrogenobaculum sp. Y04AAS1 (Prokaryotes > Bacteria > Aquificota > Hydrogenobaculum)
The steps and any description are KEGG's general ones. This genome's genes are matched to them by orthology.

## Interactions and regulation (reference wiring, genes placed by orthology)
* Key: -> activation, -| inhibition, => induced expression, =| repressed expression, --- binding, -+- dissociation, ..> indirect effect, -/- lost interaction, ... state change.
* beta-Lactam antibiotics -| HY04AAS1_0444 [mrcA]; HY04AAS1_0378 [mrdA]; HY04AAS1_0853 [ftsI]; the complex of HY04AAS1_0572 [acrB]/HY04AAS1_0783 [acrB]/HY04AAS1_1388 [acrB] + HY04AAS1_0573 [acrA]/HY04AAS1_1389 [acrA] + HY04AAS1_0574 [tolC] group (HY04AAS1_0574 [tolC], HY04AAS1_0849 [tolC], HY04AAS1_1390 [tolC], HY04AAS1_0007 [oprM])

## Genes
* HY04AAS1_0573: efflux transporter, RND family, MFP subunit [K03585]
* HY04AAS1_1389: efflux transporter, RND family, MFP subunit [K03585]
* HY04AAS1_0572: acriflavin resistance protein [K18138]
* HY04AAS1_0783: acriflavin resistance protein [K18138]
* HY04AAS1_1388: acriflavin resistance protein [K18138]
* HY04AAS1_0007: RND efflux system, outer membrane lipoprotein, NodT family [K18139]
* HY04AAS1_0574: outer membrane efflux protein [K12340]
* HY04AAS1_0849: outer membrane efflux protein [K12340]
* HY04AAS1_1390: outer membrane efflux protein [K12340]
* HY04AAS1_0444: penicillin-binding protein, 1A family [K05366; EC 2.4.99.28, 3.4.16.4]
* HY04AAS1_0378: penicillin-binding protein 2 [K05515; EC 3.4.16.4]
* HY04AAS1_0853: Peptidoglycan glycosyltransferase [K03587; EC 3.4.16.4]

This pathway is beta-Lactam resistance - Hydrogenobaculum sp. Y04AAS1.
KEGG pathway hya01501
Class: Human Diseases > Drug resistance: antimicrobial
